L-leucine biosynthesis in Trichophyton soudanense CBS 452.61

Class: Amino-acid biosynthesis. Proteins placed by automatic annotation (unreviewed entries).

Sub-pathway: L-leucine from 3-methyl-2-oxobutanoate
Step 2 of 4: 3-isopropylmalate dehydratase (EC 4.2.1.33). Genes: H105_03448 (A0A022XWH7)
  (2R,3S)-3-isopropylmalate = (2S)-2-isopropylmalate [RHEA:32287]
